Carbon fixation in photosynthetic organisms in Sulfurihydrogenibium sp. (strain YO3AOP1)
Subsystem of Path2Models BMID000000141332, a genome-scale metabolic model of Sulfurihydrogenibium sp. (strain YO3AOP1). It holds 18 reactions and 21 genes.
The model assigns no subsystems; reactions are grouped by the KEGG pathway of their KEGG reaction, so a group may be only a fragment of its pathway. Arrows are two-way because the pipeline did not curate directions.

reaction | equation | compartment | EC | gene rule | PMID
D-fructose-1,6-bisphosphate D-glyceraldehyde-3-phosphate-lyase (glycerone-phosphate-forming) | D-fructofuranose 1,6-bisphosphate(4-) <-> D-glyceraldehyde 3-phosphate + glycerone phosphate | intracellular | 4.1.2.13 | SYO3AOP1_0914 or MetaCyc_GI6I_25_MONOMER or MetaCyc_GI6I_952_MONOMER | -
D-glyceraldehyde-3-phosphate:NAD+ oxidoreductase (phosphorylating) | H(+) + NADH(2-) + 3-phosphonato-D-glyceroyl phosphate(4-) <-> D-glyceraldehyde 3-phosphate + NAD(+) + phosphate | intracellular | 1.2.1.12, 1.2.1.13, 1.2.1.59 | SYO3AOP1_0202 or MetaCyc_GI6I_209_MONOMER | -
D-glyceraldehyde-3-phosphate aldose-ketose-isomerase | glycerone phosphate <-> D-glyceraldehyde 3-phosphate | intracellular | 5.3.1.1 | SYO3AOP1_1153 or MetaCyc_GI6I_1197_MONOMER | -
Sedoheptulose-7-phosphate:D-glyceraldehyde-3-phosphate glycolaldehyde transferase | sedoheptulose 7-phosphate(2-) + D-glyceraldehyde 3-phosphate <-> D-xylulose 5-phosphate(2-) + D-ribose 5-phosphate | intracellular | 2.2.1.1 | SYO3AOP1_0333 or SYO3AOP1_0334 | -
D-ribose-5-phosphate aldose-ketose-isomerase | D-ribulose 5-phosphate(2-) <-> D-ribose 5-phosphate | intracellular | 5.3.1.20, 5.3.1.6 | SYO3AOP1_1026 | -
D-Ribulose-5-phosphate 3-epimerase | D-xylulose 5-phosphate(2-) <-> D-ribulose 5-phosphate(2-) | intracellular | 5.1.3.1 | SYO3AOP1_1507 or MetaCyc_GI6I_1557_MONOMER | -
D-Fructose 6-phosphate:D-glyceraldehyde-3-phosphate glycolaldehyde transferase | D-xylulose 5-phosphate(2-) + D-erythrose 4-phosphate(2-) <-> D-glyceraldehyde 3-phosphate + beta-D-fructofuranose 6-phosphate(2-) | intracellular | 2.2.1.1 | SYO3AOP1_0333 or SYO3AOP1_0334 | -
D-glyceraldehyde-3-phosphate:NADP+ oxidoreductase (phosphorylating) | H(+) + 3-phosphonato-D-glyceroyl phosphate(4-) + NADPH <-> NADP(+) + D-glyceraldehyde 3-phosphate + phosphate | intracellular | 1.2.1.13, 1.2.1.59 | SYO3AOP1_0202 | -
(S)-malate:NADP+ oxidoreductase | H(+) + oxaloacetate + NADPH <-> NADP(+) + (S)-malate | intracellular | 1.1.1.299, 1.1.1.82 | SYO3AOP1_0624 or MetaCyc_GI6I_648_MONOMER | -
(S)-malate:NAD+ oxidoreductase | H(+) + NADH(2-) + oxaloacetate <-> NAD(+) + (S)-malate | intracellular | 1.1.1.299, 1.1.1.37, 1.1.1.38 | SYO3AOP1_0624 or MetaCyc_GI6I_843_MONOMER | -
(S)-Malate:NADP+ oxidoreductase(oxaloacetate-decarboxylating) | CO(2) + pyruvate + NADPH <-> NADP(+) + (S)-malate | intracellular | 1.1.1.38, 1.1.1.39, 1.1.1.40, 4.1.1.3 | MetaCyc_GI6I_648_MONOMER | -
(S)-malate:NAD+ oxidoreductase (decarboxylating) | NAD(+) + (S)-malate <-> NADH(2-) + CO(2) + pyruvate | intracellular | 1.1.1.38, 1.1.1.39, 1.1.1.40, 4.1.1.3 | MetaCyc_GI6I_648_MONOMER | -
ATP:oxaloacetate carboxy-lyase (transphosphorylating;phosphoenolpyruvate-forming) | CO(2) + ADP + phosphoenolpyruvate <-> ATP + oxaloacetate | intracellular | 4.1.1.49 | - | -
L-Aspartate:2-oxoglutarate aminotransferase | oxaloacetate + L-glutamate <-> 2-oxoglutarate + L-aspartate(1-) | intracellular | 2.6.1.1 | SYO3AOP1_0388 | -
L-Alanine:2-oxoglutarate aminotransferase | pyruvate + L-glutamate <-> 2-oxoglutarate + L-alanine zwitterion | intracellular | 2.6.1.2 | SYO3AOP1_0388 | -
D-Fructose-1,6-bisphosphate 1-phosphohydrolase | H2O + D-fructofuranose 1,6-bisphosphate(4-) <-> beta-D-fructofuranose 6-phosphate(2-) + phosphate | intracellular | 3.1.3.11 | SYO3AOP1_0023 or SYO3AOP1_0397 or MetaCyc_GI6I_23_MONOMER | -
Sedoheptulose 1,7-bisphosphate D-glyceraldehyde-3-phosphate-lyase | D-erythrose 4-phosphate(2-) + glycerone phosphate <-> sedoheptulose 1,7-bisphosphate(4-) | intracellular | 4.1.2.-, 4.1.2.13 | SYO3AOP1_0914 | -
ATP:3-phospho-D-glycerate 1-phosphotransferase | 3-phosphonato-D-glyceroyl phosphate(4-) + ADP <-> 3-phospho-D-glycerate + ATP | intracellular | 2.7.2.3 | SYO3AOP1_0803 or MetaCyc_GI6I_841_MONOMER | -

Genes: SYO3AOP1_0914, MetaCyc_GI6I_25_MONOMER, MetaCyc_GI6I_952_MONOMER, SYO3AOP1_0202, MetaCyc_GI6I_209_MONOMER, SYO3AOP1_1153, MetaCyc_GI6I_1197_MONOMER, SYO3AOP1_0023, SYO3AOP1_0397, MetaCyc_GI6I_23_MONOMER, SYO3AOP1_0803, MetaCyc_GI6I_841_MONOMER, SYO3AOP1_0624, MetaCyc_GI6I_843_MONOMER, SYO3AOP1_0333, SYO3AOP1_0334, SYO3AOP1_1026, SYO3AOP1_1507, MetaCyc_GI6I_1557_MONOMER, SYO3AOP1_0388, MetaCyc_GI6I_648_MONOMER